RNA polymerase - Stenotrophomonas maltophilia K279a
KEGG pathway sml03020
Organism: Stenotrophomonas maltophilia K279a (Prokaryotes > Bacteria > other Gammaproteobacteria > Stenotrophomonas)
Genes are placed on KEGG's reference pathway by orthology. The organism may not use every step.
Class: Genetic Information Processing > Transcription

Genes:
  rpoB (Smlt0898): putative DNA-directed RNA polymerase, beta-subunit [K03043; EC 2.7.7.6]
  rpoC (Smlt0899): putative DNA-directed RNA polymerase beta' chain [K03046; EC 2.7.7.6]
  rpoA (Smlt0931): putative DNA-directed RNA polymerase alpha chain [K03040; EC 2.7.7.6]
  Smlt3841: putative DNA-directed RNA polymerase [K03060; EC 2.7.7.6]
